Pathway: Folate transport and metabolism - Vibrio gigantis
KEGG pathway vgi04981
Organism: Vibrio gigantis (Prokaryotes > Bacteria > other Gammaproteobacteria > Vibrio)
Derived from the reference map by orthology, which does not show that the pathway is active here.
Only part of this genome's gene assignments is listed here.
Class: Organismal Systems > Digestive system

## Genes
* folA (MID13_01920): type 3 dihydrofolate reductase [K00287; EC 1.5.1.3]
* metH (MID13_01670): methionine synthase [K00548; EC 2.1.1.13]
* MID13_02625: thymidylate synthase [K00560; EC 2.1.1.45]
* MID13_11925: serine hydroxymethyltransferase [K00600; EC 2.1.2.1]
* MID13_19130: serine hydroxymethyltransferase [K00600; EC 2.1.2.1]
* MID13_13200: 5-formyltetrahydrofolate cyclo-ligase [K01934; EC 6.3.3.2]
